Organism: Paraburkholderia lacunae. Proteins placed by automatic annotation (unreviewed entries).

Member: cellulose synthase (UDP-forming) (EC 2.4.1.12). Genes: bcsA (DLM46_25305, A0A370N3B3), DLM46_19285 (A0A370N5S8)
  [(1->4)-beta-D-glucosyl](n) + UDP-alpha-D-glucose = [(1->4)-beta-D-glucosyl](n+1) + UDP + H(+) [RHEA:19929]
Other members. Genes: DLM46_25300 (A0A370N361), DLM46_19270 (A0A370N5T0), DLM46_19280 (A0A370N5T8)

Pathway: bacterial cellulose biosynthesis (glycan metabolism) in Paraburkholderia lacunae.
